Organism: Slackia heliotrinireducens DSM 20476, genome GCF_000023885.1 (Actinomycetota); 2 of 5 orthologous groups of one pathway present.

- GcvT, Glycine cleavage system protein T (aminomethyltransferase) (COG0404; EC 2.1.2.10): SHEL_RS12250 (WP_012799598.1, 460 aa)
- Lpd, Dihydrolipoyl dehydrogenase (COG1249; EC 1.8.1.4): SHEL_RS01560 (WP_012797494.1, 687 aa), SHEL_RS06780 (WP_012798506.1, 564 aa)
Not found in this genome: GcvP1 (COG0403), GcvP2 (COG1003), GcvH (COG0509)

Pathway or system: Glycine cleavage.
